A KEGG organism pathway
Organism: Janibacter sp. YB324 (Prokaryotes > Bacteria > Actinomycetota > Janibacter)
The steps and any description are KEGG's general ones. This genome's genes are matched to them by orthology.
Only part of this genome's gene assignments is listed here.

Reactions:
* Succinate + Quinone => Fumarate + Hydroquinone. Quinone + Succinate <=> Hydroquinone + Fumarate (R02164, EC 1.3.5.1). Catalysed by succinate dehydrogenase flavoprotein subunit: H7A72_12820; succinate dehydrogenase iron-sulfur subunit: H7A72_12815.
* Ubiquinone + NADH + H+ => Ubiquinol + NAD+. Ubiquinone + NADH + H+ + 4 H+ <=> Ubiquinol + NAD+ + 4 H+ (R11945, EC 7.1.1.2). Catalysed by NADH-quinone oxidoreductase subunit A: H7A72_02330, H7A72_02455, H7A72_15920; NADH-quinone oxidoreductase subunit B: H7A72_02335, H7A72_02460; NADH-quinone oxidoreductase subunit C: H7A72_02340, H7A72_02465; NADH-quinone oxidoreductase subunit D: H7A72_02345, H7A72_13195; NADH-quinone oxidoreductase subunit E: nuoE (H7A72_02350); NADH-quinone oxidoreductase subunit F: nuoF (H7A72_02355); NADH-quinone oxidoreductase subunit G: H7A72_02360; NADH-quinone oxidoreductase subunit H: nuoH (H7A72_02365), nuoH (H7A72_02475), H7A72_15910; NADH-quinone oxidoreductase subunit I: nuoI (H7A72_02370), H7A72_02480; NADH-quinone oxidoreductase subunit J: H7A72_02375, H7A72_02485, H7A72_15905; NADH-quinone oxidoreductase subunit K: nuoK (H7A72_02380); NADH-quinone oxidoreductase subunit L: nuoL (H7A72_02385), H7A72_02495, H7A72_15895; NADH-quinone oxidoreductase subunit M: H7A72_02390, H7A72_02500, H7A72_15890; NADH-quinone oxidoreductase subunit N: nuoN (H7A72_02395), H7A72_02505, H7A72_15885; NAD(P)H-quinone oxidoreductase subunit 4L: H7A72_15900.

Other genes on the map:
* H7A72_14375: cytochrome ubiquinol oxidase subunit I [K00425; EC 7.1.1.7]
* cydB (H7A72_14380): cytochrome d ubiquinol oxidase subunit II [K00426; EC 7.1.1.7]
* H7A72_01425: RNA degradosome polyphosphate kinase [K00937; EC 2.7.4.1]
* H7A72_13260: inorganic diphosphatase [K01507; EC 3.6.1.1]
* atpB (H7A72_04200): F-type H+-transporting ATPase subunit a [K02108]
* H7A72_04210: F0F1 ATP synthase subunit B [K02109]
* H7A72_04220: F0F1 ATP synthase subunit alpha [K02111; EC 7.1.2.2, 7.2.2.1]
* atpD (H7A72_04230): F0F1 ATP synthase subunit beta [K02112; EC 7.1.2.2, 7.2.2.1]
* H7A72_04245: F0F1 ATP synthase subunit epsilon [K02114]
* H7A72_08405: protoheme IX farnesyltransferase [K02257; EC 2.5.1.141]
* H7A72_08400: heme A synthase [K02259; EC 1.17.99.9]
* ctaD (H7A72_06620): cytochrome c oxidase subunit I [K02274; EC 7.1.1.9]
* coxB (H7A72_06615): cytochrome c oxidase subunit II [K02275; EC 7.1.1.9]
* H7A72_06660: heme-copper oxidase subunit III [K02276; EC 7.1.1.9]
* H7A72_03755: NAD(P)/FAD-dependent oxidoreductase [K03885; EC 1.6.5.9]
* H7A72_06655: c-type cytochrome [K03889; EC 7.1.1.8]
* H7A72_06650: Rieske 2Fe-2S domain-containing protein [K03890; EC 7.1.1.8]
* H7A72_06645: ubiquinol-cytochrome c reductase cytochrome b subunit [K03891; EC 7.1.1.8]
* ppk2 (H7A72_15420): polyphosphate kinase 2 [K22468; EC 2.7.4.34]
* H7A72_06625: cytochrome c oxidase subunit 4 [K27109; EC 7.1.1.9]

Name of this pathway: Oxidative phosphorylation - Janibacter sp. YB324
KEGG pathway jay00190
Class: Metabolism > Energy metabolism

Modules complete in this genome:
* NADH:quinone oxidoreductase, prokaryotes (M00144)
* Cytochrome bc1 complex respiratory unit (M00151)
* Cytochrome c oxidase, prokaryotes (M00155)
* F-type ATPase, prokaryotes and chloroplasts (M00157)
